Gluconeogenesis in Austrofundulus limnaeus

Class: Carbohydrate biosynthesis. Proteins placed by automatic annotation (unreviewed entries).

Member: phosphoenolpyruvate carboxykinase (GTP) (EC 4.1.1.32). Genes: pck1 (A0A2I4BWT5)
  oxaloacetate + GTP = phosphoenolpyruvate + GDP + CO2 [RHEA:10388]
  L-seryl-[protein] + GTP = O-phospho-L-seryl-[protein] + GDP + H(+) [RHEA:64020]
Member: fructose-bisphosphatase (EC 3.1.3.11). Genes: fbp2 (A0A2I4AHG2), LOC106510768 (A0A2I4AHG9), LOC106534770 (A0A2I4D3Z2)
  beta-D-fructose 1,6-bisphosphate + H2O = beta-D-fructose 6-phosphate + phosphate [RHEA:11064]
Member: glucose-6-phosphatase (EC 3.1.3.9). Genes: g6pc1a.2 (A0A2I4D7J6)
  D-glucose 6-phosphate + H2O = D-glucose + phosphate [RHEA:16689]
Member: triose-phosphate isomerase (EC 5.3.1.1); methylglyoxal synthase (EC 4.2.3.3). Genes: tpi1a (A0A2I4BGA9), LOC106529170 (A0A2I4CJ07)
  D-glyceraldehyde 3-phosphate = dihydroxyacetone phosphate [RHEA:18585]
  dihydroxyacetone phosphate = methylglyoxal + phosphate [RHEA:17937]
Other members. Genes: pck2 (A0A2I4CL59), g6pc1a.1 (A0A2I4D7K9), LOC106537172 (A0A2I4DCN3)
